Polypeptide chain elongation in Aurantimonas aggregata

Class: Protein biosynthesis. Proteins placed by automatic annotation (unreviewed entries).

Other members. Genes: efp (GTW51_10615, A0A6L9MH22)
